Organism: Olea europaea
Source: MapMan bin assignment (PLAZA 5.0)

Genes assigned to this bin (5):
Oeu014747.2, Oeu017564.1, Oeu032065.1, Oeu039016.1, Oeu047884.2

MapMan bin: Protein homeostasis > ubiquitin-proteasome system > ubiquitin-fold protein conjugation > Cullin-based ubiquitylation complexes > CUL3-BTB E3 ubiquitin ligase complexes > BTB/POZ substrate adaptor activities > substrate adaptor (BPM)
Identifier: 19.2.2.8.2.2.6
Parent bin: Protein homeostasis > ubiquitin-proteasome system > ubiquitin-fold protein conjugation > Cullin-based ubiquitylation complexes > CUL3-BTB E3 ubiquitin ligase complexes > BTB/POZ substrate adaptor activities
